One subsystem of EMBL GEMs Kurthia huakuii LAM0618, a genome-scale metabolic model of Kurthia huakuii LAM0618: 3 reactions and 2 genes.
The model file names no subsystems; reactions are grouped by the subsystem or pathway that their identifiers have in BiGG, VMH, KEGG or MetaCyc, so a group may be only a fragment of its pathway.

1. Glycerate kinase, EC 2.7.1.31
   ATP + (R)-Glycerate → 3-Phospho-D-glycerate + ADP + H+  (cytosol)
   Genes: WP_029499526.1

2. Glycolate dehydrogenase (NAD), EC 1.1.1.79
   Glyoxylate + H+ + NADH → Glycolate + NAD+  (cytosol)
   Genes: WP_029497710.1

3. Glycolate dehydrogenase (NADP), EC 1.1.1.79
   Glyoxylate + H+ + NADPH → Glycolate + NADP+  (cytosol)
   Genes: WP_029497710.1

Subsystem: Glyoxylate Metabolism